Tricarboxylic acid cycle in Amphritea atlantica

Class: Carbohydrate metabolism. Proteins placed by automatic annotation (unreviewed entries).

Sub-pathway: oxaloacetate from (S)-malate (quinone route)
Step 1 of 1: malate dehydrogenase (quinone) (EC 1.1.5.4). Genes: mqo (SAMN03080615_00427, A0A1H9D9R7)
  (S)-malate + a quinone = a quinol + oxaloacetate [RHEA:46012]

Sub-pathway: isocitrate from oxaloacetate
Step 1 of 2: citrate synthase (unknown stereospecificity) (EC 2.3.3.16); citrate (Si)-synthase (EC 2.3.3.1). Genes: SAMN03080615_02268 (A0A1H9HWR4)
  oxaloacetate + acetyl-CoA + H2O = citrate + CoA + H(+) [RHEA:16845]
Step 1 of 2: citrate synthase (unknown stereospecificity) (EC 2.3.3.16); citrate (Si)-synthase (EC 2.3.3.1); 2-methylcitrate synthase (EC 2.3.3.5). Genes: SAMN03080615_02465 (A0A1H9I6T9)
  oxaloacetate + acetyl-CoA + H2O = citrate + CoA + H(+) [RHEA:16845]
  propanoyl-CoA + oxaloacetate + H2O = (2S,3S)-2-methylcitrate + CoA + H(+) [RHEA:23780]
Step 2 of 2: aconitate hydratase (EC 4.2.1.3). Genes: SAMN03080615_01217 (A0A1H9FG83)
  citrate = D-threo-isocitrate [RHEA:10336]
Step 2 of 2: aconitate hydratase (EC 4.2.1.3); 2-methylisocitrate dehydratase (EC 4.2.1.99). Genes: SAMN03080615_01215 (A0A1H9FEC1)
  citrate = D-threo-isocitrate [RHEA:10336]
  (2S,3R)-3-hydroxybutane-1,2,3-tricarboxylate = 2-methyl-cis-aconitate + H2O [RHEA:17941]

Sub-pathway: succinate from succinyl-CoA (ligase route)
Step 1 of 1: succinate--CoA ligase (ADP-forming) (EC 6.2.1.5); succinate--CoA ligase (GDP-forming) (EC 6.2.1.4). Genes: sucD (SAMN03080615_02277, A0A1H9HWW4), sucC (SAMN03080615_02276, A0A1H9HWW8)
  succinate + ATP + CoA = succinyl-CoA + ADP + phosphate [RHEA:17661]
  GTP + succinate + CoA = succinyl-CoA + GDP + phosphate [RHEA:22120]

Sub-pathway: fumarate from succinate (eukaryal route)
Step 1 of 1: succinate dehydrogenase (EC 1.3.5.1). Genes: SAMN03080615_02271 (A0A1H9HWJ1)
  a quinone + succinate = fumarate + a quinol [RHEA:40523]

Not placed at a step:
Other members. Genes: SAMN03080615_02270 (A0A1H9HWN6)
